Organism: Triticum dicoccoides
Source: MapMan bin assignment (PLAZA 5.0)

Genes assigned to this bin (4):
LOC119298832 LOC119300335 LOC119306318 TRIDC5AG060310

MapMan bin: Lipid metabolism > sphingolipid biosynthesis > sphingolipid fatty acid 2-hydroxylase (FAH)
Identifier: 5.4.11
Parent bin: Lipid metabolism > sphingolipid biosynthesis
